Pathway: Purine metabolism - Parasphaerochaeta coccoides
KEGG pathway scc00230
Organism: Parasphaerochaeta coccoides (Prokaryotes > Bacteria > Spirochaetota > Parasphaerochaeta)
Projected from a reference pathway through KEGG orthologs, so not all of it need apply to this organism.
Class: Metabolism > Nucleotide metabolism

De novo purine biosynthesis, PRPP + glutamine => IMP (module M00048, partly present)
1. 5-Phospho-alpha-D-ribose 1-diphosphate + L-Glutamine => 5-Phosphoribosylamine. 5-Phosphoribosylamine + Diphosphate + L-Glutamate <=> L-Glutamine + 5-Phospho-alpha-D-ribose 1-diphosphate + H2O (R01072, EC 2.4.2.14). Catalysed by amidophosphoribosyltransferase: Spico_0862.
2. 5-Phosphoribosylamine => 5'-Phosphoribosylglycinamide. ATP + 5-Phosphoribosylamine + Glycine <=> ADP + Orthophosphate + 5'-Phosphoribosylglycinamide (R04144, EC 6.3.4.13). Catalysed by phosphoribosylamine---glycine ligase: Spico_1245; fusion protein PurCD: Spico_0863.
3. 5'-Phosphoribosylglycinamide => 5'-Phosphoribosyl-N-formylglycinamide. Reaction R04325 or R06974. No gene is listed for this step.
4. 5'-Phosphoribosyl-N-formylglycinamide => 2-(Formamido)-N1-(5'-phosphoribosyl)acetamidine. ATP + 5'-Phosphoribosyl-N-formylglycinamide + L-Glutamine + H2O <=> ADP + Orthophosphate + 2-(Formamido)-N1-(5'-phosphoribosyl)acetamidine + L-Glutamate (R04463, EC 6.3.5.3). Catalysed by phosphoribosylformylglycinamidine synthase subunit PurQ / glutaminase: Spico_0859; phosphoribosylformylglycinamidine synthase subunit PurL: Spico_0857.
5. 2-(Formamido)-N1-(5'-phosphoribosyl)acetamidine => Aminoimidazole ribotide. ATP + 2-(Formamido)-N1-(5'-phosphoribosyl)acetamidine <=> ADP + Orthophosphate + Aminoimidazole ribotide (R04208, EC 6.3.3.1). Catalysed by phosphoribosylformylglycinamidine cyclo-ligase: Spico_0858.
6. Aminoimidazole ribotide => 5-Carboxyamino-1-(5-phospho-D-ribosyl)imidazole. Reaction R07404. No gene is listed for this step.
7. 5-Carboxyamino-1-(5-phospho-D-ribosyl)imidazole <=> 1-(5-Phospho-D-ribosyl)-5-amino-4-imidazolecarboxylate (R07405, EC 5.4.99.18). Catalysed by 5-(carboxyamino)imidazole ribonucleotide mutase: Spico_0861.
8. 1-(5-Phospho-D-ribosyl)-5-amino-4-imidazolecarboxylate <=> 1-(5'-Phosphoribosyl)-5-amino-4-(N-succinocarboxamide)-imidazole. ATP + 1-(5-Phospho-D-ribosyl)-5-amino-4-imidazolecarboxylate + L-Aspartate <=> ADP + Orthophosphate + 1-(5'-Phosphoribosyl)-5-amino-4-(N-succinocarboxamide)-imidazole (R04591, EC 6.3.2.6). Catalysed by phosphoribosylaminoimidazole-succinocarboxamide synthase: Spico_0860; fusion protein PurCD: Spico_0863.
9. 1-(5'-Phosphoribosyl)-5-amino-4-(N-succinocarboxamide)-imidazole <=> 1-(5'-Phosphoribosyl)-5-amino-4-imidazolecarboxamide. 1-(5'-Phosphoribosyl)-5-amino-4-(N-succinocarboxamide)-imidazole <=> Fumarate + 1-(5'-Phosphoribosyl)-5-amino-4-imidazolecarboxamide (R04559, EC 4.3.2.2). Catalysed by adenylosuccinate lyase: Spico_1299.
10. 1-(5'-Phosphoribosyl)-5-amino-4-imidazolecarboxamide => 1-(5'-Phosphoribosyl)-5-formamido-4-imidazolecarboxamide. 10-Formyltetrahydrofolate + 1-(5'-Phosphoribosyl)-5-amino-4-imidazolecarboxamide <=> Tetrahydrofolate + 1-(5'-Phosphoribosyl)-5-formamido-4-imidazolecarboxamide (R04560, EC 2.1.2.3). Catalysed by phosphoribosylaminoimidazolecarboxamide formyltransferase / IMP cyclohydrolase: IMP cyclohydrolase (Spico_1767).
11. 1-(5'-Phosphoribosyl)-5-formamido-4-imidazolecarboxamide <=> IMP. IMP + H2O <=> 1-(5'-Phosphoribosyl)-5-formamido-4-imidazolecarboxamide (R01127, EC 3.5.4.10). Catalysed by phosphoribosylaminoimidazolecarboxamide formyltransferase / IMP cyclohydrolase: IMP cyclohydrolase.

Adenine ribonucleotide degradation, AMP => Urate (module M00958, partly present)
1. AMP => IMP. Reaction R00181. No gene is listed for this step.
2. IMP => Inosine. IMP + H2O <=> Inosine + Orthophosphate (R01126, EC 3.1.3.5). Catalysed by 5'-nucleotidase: Spico_1730; 5'/3'-nucleotidase: Spico_1231.
3. From the substrate of step 1: AMP => Adenosine. AMP + H2O <=> Adenosine + Orthophosphate (R00183, EC 3.1.3.5). Catalysed by 5'-nucleotidase: Spico_1730; 5'/3'-nucleotidase: Spico_1231.
4. Adenosine => Inosine. Adenosine + H2O <=> Inosine + Ammonia (R01560, EC 3.5.4.4). Catalysed by adenosine deaminase: Spico_0117.
5. Inosine <=> Hypoxanthine. Inosine + Orthophosphate <=> Hypoxanthine + alpha-D-Ribose 1-phosphate (R01863, EC 2.4.2.1). Catalysed by purine-nucleoside phosphorylase: Spico_0066; purine-nucleoside phosphorylase: Spico_1108.
6. Hypoxanthine => Xanthine. Reaction R01768 or R01769. No gene is listed for this step.
7. Xanthine => Urate. Reaction R02103 or R02107. No gene is listed for this step.

Adenine ribonucleotide biosynthesis, IMP => ADP,ATP (module M00049, partly present)
1. IMP => N6-(1,2-Dicarboxyethyl)-AMP. GTP + IMP + L-Aspartate <=> GDP + Orthophosphate + N6-(1,2-Dicarboxyethyl)-AMP (R01135, EC 6.3.4.4). Catalysed by adenylosuccinate synthase: Spico_1296.
2. N6-(1,2-Dicarboxyethyl)-AMP => AMP. N6-(1,2-Dicarboxyethyl)-AMP <=> Fumarate + AMP (R01083, EC 4.3.2.2). Catalysed by adenylosuccinate lyase: Spico_1299.
3. AMP <=> ADP. ATP + AMP <=> 2 ADP (R00127, EC 2.7.4.3). Catalysed by adenylate kinase: Spico_0727.
4. ADP <=> ATP. Reaction R00331. No gene is listed for this step.

Guanine ribonucleotide biosynthesis, IMP => GDP,GTP (module M00050, partly present)
1. IMP => Xanthosine 5'-phosphate. IMP + NAD+ + H2O <=> Xanthosine 5'-phosphate + NADH + H+ (R01130, EC 1.1.1.205). Catalysed by IMP dehydrogenase: Spico_0448.
2. Xanthosine 5'-phosphate => GMP. ATP + Xanthosine 5'-phosphate + Ammonia <=> AMP + Diphosphate + GMP (R01230, EC 6.3.5.2). Catalysed by GMP synthase (glutamine-hydrolysing): Spico_1324. Alternatively: ATP + Xanthosine 5'-phosphate + L-Glutamine + H2O <=> AMP + Diphosphate + GMP + L-Glutamate (R01231, EC 6.3.5.2). Catalysed by GMP synthase (glutamine-hydrolysing): Spico_1324.
3. GMP <=> GDP. Reaction R00332. No gene is listed for this step.
4. GDP <=> GTP. Reaction R00330. No gene is listed for this step.

Guanine ribonucleotide degradation, GMP => Urate (module M00959, partly present)
1. GMP => Guanosine. GMP + H2O <=> Guanosine + Orthophosphate (R01227, EC 3.1.3.5). Catalysed by 5'-nucleotidase: Spico_1730; 5'/3'-nucleotidase: Spico_1231.
2. Guanosine <=> Guanine. Guanosine + Orthophosphate <=> Guanine + alpha-D-Ribose 1-phosphate (R02147, EC 2.4.2.1). Catalysed by purine-nucleoside phosphorylase: Spico_0066; purine-nucleoside phosphorylase: Spico_1108.
3. Guanine => Xanthine. Reaction R01676. No gene is listed for this step.
4. Xanthine => Urate. Reaction R02103 or R02107. No gene is listed for this step.

Further reactions
  D-Ribose 5-phosphate => 5-Phospho-alpha-D-ribose 1-diphosphate. ATP + D-Ribose 5-phosphate <=> AMP + 5-Phospho-alpha-D-ribose 1-diphosphate (R01049, EC 2.7.6.1). Catalysed by ribose-phosphate pyrophosphokinase: Spico_1046.
  1-(5'-Phosphoribosyl)-5-amino-4-imidazolecarboxamide <=> 5-Amino-4-imidazolecarboxyamide. 1-(5'-Phosphoribosyl)-5-amino-4-imidazolecarboxamide + Diphosphate <=> 5-Amino-4-imidazolecarboxyamide + 5-Phospho-alpha-D-ribose 1-diphosphate (R04378, EC 2.4.2.7). Catalysed by adenine phosphoribosyltransferase: Spico_0625.
  Hypoxanthine => IMP. IMP + Diphosphate <=> Hypoxanthine + 5-Phospho-alpha-D-ribose 1-diphosphate (R01132, EC 2.4.2.8). Catalysed by hypoxanthine phosphoribosyltransferase: Spico_1294.
  Adenine <=> Deoxyadenosine. Deoxyadenosine + Orthophosphate <=> Adenine + 2-Deoxy-D-ribose 1-phosphate (R02557, EC 2.4.2.1). Catalysed by purine-nucleoside phosphorylase: Spico_0066; purine-nucleoside phosphorylase: Spico_1108.
  dAMP <=> dADP. ATP + dAMP <=> ADP + dADP (R01547, EC 2.7.4.3). Catalysed by adenylate kinase: Spico_0727.
  dAMP <=> Deoxyadenosine. dAMP + H2O <=> Deoxyadenosine + Orthophosphate (R02088, EC 3.1.3.5). Catalysed by 5'-nucleotidase: Spico_1730; 5'/3'-nucleotidase: Spico_1231.
  Deoxyadenosine => Deoxyinosine. Deoxyadenosine + H2O <=> Deoxyinosine + Ammonia (R02556, EC 3.5.4.4). Catalysed by adenosine deaminase: Spico_0117.
  Deoxyinosine <=> Hypoxanthine. Deoxyinosine + Orthophosphate <=> Hypoxanthine + 2-Deoxy-D-ribose 1-phosphate (R02748, EC 2.4.2.1). Catalysed by purine-nucleoside phosphorylase: Spico_0066; purine-nucleoside phosphorylase: Spico_1108.
  AMP <=> Adenine. AMP + Diphosphate <=> Adenine + 5-Phospho-alpha-D-ribose 1-diphosphate (R00190, EC 2.4.2.7). Catalysed by adenine phosphoribosyltransferase: Spico_0625.
  Adenosine <=> Adenine. Adenosine + Orthophosphate <=> Adenine + alpha-D-Ribose 1-phosphate (R01561, EC 2.4.2.1). Catalysed by purine-nucleoside phosphorylase: Spico_0066; purine-nucleoside phosphorylase: Spico_1108.
  Xanthine => Xanthosine 5'-phosphate. Xanthosine 5'-phosphate + Diphosphate <=> Xanthine + 5-Phospho-alpha-D-ribose 1-diphosphate (R02142, EC 2.4.2.8). Catalysed by hypoxanthine phosphoribosyltransferase: Spico_1294.
  Xanthosine 5'-phosphate => Xanthosine. Xanthosine 5'-phosphate + H2O <=> Xanthosine + Orthophosphate (R02719, EC 3.1.3.5). Catalysed by 5'-nucleotidase: Spico_1730; 5'/3'-nucleotidase: Spico_1231.
  Xanthosine <=> Xanthine. Xanthosine + Orthophosphate <=> Xanthine + alpha-D-Ribose 1-phosphate (R02297, EC 2.4.2.1). Catalysed by purine-nucleoside phosphorylase: Spico_0066; purine-nucleoside phosphorylase: Spico_1108.
  ADP => dADP. dADP + Thioredoxin disulfide + H2O <=> Thioredoxin + ADP (R02017, EC 1.17.4.1). Catalysed by ribonucleoside-diphosphate reductase alpha chain: Spico_1766; ribonucleoside-diphosphate reductase beta chain: Spico_1765.
  ATP => dATP. ATP + Formate <=> dATP + CO2 + H2O (R11634, EC 1.1.98.6). Catalysed by ribonucleoside-triphosphate reductase (formate): Spico_0846.
  Guanine => GMP. GMP + Diphosphate <=> Guanine + 5-Phospho-alpha-D-ribose 1-diphosphate (R01229, EC 2.4.2.8). Catalysed by hypoxanthine phosphoribosyltransferase: Spico_1294.
  GDP => dGDP. dGDP + Thioredoxin disulfide + H2O <=> GDP + Thioredoxin (R02019, EC 1.17.4.1). Catalysed by ribonucleoside-diphosphate reductase alpha chain: Spico_1766; ribonucleoside-diphosphate reductase beta chain: Spico_1765.
  dGTP => dGMP. dGTP + H2O <=> dGMP + Diphosphate (R01855, EC 3.6.1.-). Catalysed by XTP/dITP diphosphohydrolase: Spico_0797.
  dGMP <=> Deoxyguanosine. dGMP + H2O <=> Deoxyguanosine + Orthophosphate (R01968, EC 3.1.3.5). Catalysed by 5'-nucleotidase: Spico_1730; 5'/3'-nucleotidase: Spico_1231.
  N6-Succino-2-amino-2'-deoxyadenylate => dZMP. N6-Succino-2-amino-2'-deoxyadenylate <=> dZMP + Fumarate (R12851, EC 4.3.2.2). Catalysed by adenylosuccinate lyase: Spico_1299.
  Deoxyguanosine <=> Guanine. Deoxyguanosine + Orthophosphate <=> Guanine + 2-Deoxy-D-ribose 1-phosphate (R01969, EC 2.4.2.1). Catalysed by purine-nucleoside phosphorylase: Spico_0066; purine-nucleoside phosphorylase: Spico_1108.
  dGTP => Deoxyguanosine. dGTP + H2O <=> Deoxyguanosine + Triphosphate (R01856, EC 3.1.5.1). Catalysed by dGTPase: Spico_0681.
  GTP => Guanosine 3'-diphosphate 5'-triphosphate. ATP + GTP <=> AMP + Guanosine 3'-diphosphate 5'-triphosphate (R00429, EC 2.7.6.5). Catalysed by GTP diphosphokinase / guanosine-3',5'-bis(diphosphate) 3'-diphosphatase: Spico_1076.
  Guanosine 3',5'-bis(diphosphate) <=> GDP. Guanosine 3',5'-bis(diphosphate) + H2O <=> GDP + Diphosphate (R00336, EC 3.1.7.2). Catalysed by GTP diphosphokinase / guanosine-3',5'-bis(diphosphate) 3'-diphosphatase: Spico_1076.
  GTP => dGTP. GTP + Formate <=> dGTP + CO2 + H2O (R11633, EC 1.1.98.6). Catalysed by ribonucleoside-triphosphate reductase (formate): Spico_0846.
  ITP => IMP. ITP + H2O <=> IMP + Diphosphate (R00720, EC 3.6.1.66). Catalysed by XTP/dITP diphosphohydrolase: Spico_0797.
  ADP-ribose => D-Ribose 5-phosphate. ADP-ribose + H2O <=> AMP + D-Ribose 5-phosphate (R01054, EC 3.6.1.13, 3.6.1.-). Catalysed by ADP-ribose diphosphatase: Spico_1307.
  alpha-D-Ribose 1-phosphate <=> D-Ribose 5-phosphate (R01057, EC 5.4.2.2, 5.4.2.7). Catalysed by phosphoglucomutase: Spico_1017; phosphopentomutase: Spico_1510.
  XTP => Xanthosine 5'-phosphate. XTP + H2O <=> Xanthosine 5'-phosphate + Diphosphate (R02720, EC 3.6.1.66). Catalysed by XTP/dITP diphosphohydrolase: Spico_0797.
  dITP => 2'-Deoxyinosine 5'-phosphate. dITP + H2O <=> 2'-Deoxyinosine 5'-phosphate + Diphosphate (R03531, EC 3.6.1.66). Catalysed by XTP/dITP diphosphohydrolase: Spico_0797.
  2',3'-Cyclic AMP => 3'-AMP. 2',3'-Cyclic AMP + H2O <=> 3'-AMP (R03537, EC 3.1.4.16). Catalysed by 2',3'-cyclic-nucleotide 2'-phosphodiesterase: Spico_1688.
  3'-AMP => Adenosine. 3'-AMP + H2O <=> Adenosine + Orthophosphate (R01562, EC 3.1.3.6). Catalysed by 5'/3'-nucleotidase: Spico_1231.
  2',3'-Cyclic GMP => Guanosine 3'-phosphate. 2',3'-Cyclic GMP + H2O <=> Guanosine 3'-phosphate (R05135, EC 3.1.4.16). Catalysed by 2',3'-cyclic-nucleotide 2'-phosphodiesterase: Spico_1688.
  Guanosine 3'-phosphate => Guanosine. Guanosine 3'-phosphate + H2O <=> Guanosine + Orthophosphate (R02148, EC 3.1.3.6). Catalysed by 5'/3'-nucleotidase: Spico_1231.

Modules complete in this genome
  PRPP biosynthesis, ribose-5P => PRPP (M00005)
